Purine metabolism in Saccharomyces cerevisiae S288C
Subsystem of allMatrix (Yeast-Species-GEMs, otherchanges), a genome-scale metabolic model of Saccharomyces cerevisiae S288C. It holds 80 reactions and 63 genes.

1. 3',5'-cyclic-nucleotide phosphodiesterase, EC 3.1.4.53
   3',5'-cyclic dAMP + H2O -> dAMP + H+  (cytoplasm)
   Genes: PDE2
   MetaNetX MNXR136084

2. 3',5'-cyclic-nucleotide phosphodiesterase, EC 3.1.4.53
   3',5'-cyclic IMP + H2O -> H+ + IMP  (cytoplasm)
   Genes: PDE2
   MetaNetX MNXR136083

3. 5'-nucleotidase (IMP), EC 3.1.3.99
   H2O + IMP -> inosine + phosphate  (cytoplasm)
   Genes: ISN1
   KEGG R01126; MetaNetX MNXR102030

4. inosine phosphorylase, EC 2.4.2.1
   inosine + phosphate <-> alpha-D-ribose 1-phosphate(2-) + hypoxanthine  (cytoplasm)
   Genes: PNP1
   MetaNetX MNXR103347

5. phosphopentomutase, EC 5.4.2.2, 5.4.2.7
   alpha-D-ribose 1-phosphate(2-) <-> ribose-5-phosphate  (cytoplasm)
   Genes: PGM1 or PRM15
   MetaNetX MNXR103115

6. phosphoribosylpyrophosphate synthetase, EC 2.7.6.1
   ATP + ribose-5-phosphate -> AMP + H+ + PRPP  (cytoplasm)
   Genes: (PRS1 and PRS4) or (PRS1 and PRS3) or (PRS4 and PRS5)
   MetaNetX MNXR103215

7. adenine phosphoribosyltransferase, EC 2.4.2.7
   adenine + PRPP -> AMP + diphosphate  (cytoplasm)
   Genes: APT2 or APT1
   KEGG R00190; MetaNetX MNXR95482

8. guanine phosphoribosyltransferase, EC 2.4.2.8
   guanine + PRPP -> diphosphate + GMP  (cytoplasm)
   Genes: HPT1
   KEGG R01229; MetaNetX MNXR100409

9. guanylate kinase, EC 2.7.4.8
   ATP + GMP -> ADP + GDP  (cytoplasm)
   Genes: GUK1
   KEGG R00332; MetaNetX MNXR100144

10. guanylate kinase (GMP:dATP), EC 2.7.4.8
   dATP + GMP <-> dADP + GDP  (cytoplasm)
   Genes: GUK1
   MetaNetX MNXR100145

11. nucleoside diphosphate kinase, EC 2.7.4.6
   ATP + dADP -> ADP + dATP  (cytoplasm)
   Genes: YNK1
   KEGG R01137; MetaNetX MNXR101940

12. hypoxanthine phosphoribosyltransferase (Hypoxanthine), EC 2.4.2.8
   hypoxanthine + PRPP -> diphosphate + IMP  (cytoplasm)
   Genes: HPT1
   KEGG R01132; MetaNetX MNXR100752

13. adenylosuccinate synthase, EC 6.3.4.4
   GTP + IMP + L-aspartate -> adenylo-succinate + GDP + 2 H+ + phosphate  (cytoplasm)
   Genes: ADE12
   KEGG R01135; MetaNetX MNXR95495

14. adenylosuccinate lyase, EC 4.3.2.2
   adenylo-succinate <-> AMP + fumarate  (cytoplasm)
   Genes: ADE13
   KEGG R01083; MetaNetX MNXR95493

15. IMP dehydrogenase, EC 1.1.1.205
   H2O + IMP + NAD -> H+ + NADH + xanthosine-5-phosphate  (cytoplasm)
   Genes: IMD4 or yHMPu5000034866_Zygosaccharomyces_bisporus@Seq_2883 or Metschnikowia_santaceciliae@Seq_3053 or yHMPu5000035301_Pichia_terricola@Seq_3803 or yHMPu5000034890_Ogataea_ramenticola@Seq_2766 or Metschnikowia_lockheadii@Seq_6129 or Saccharomyces_kudriavzevii@Seq_2203
   KEGG R01130; MetaNetX MNXR100830

16. GMP synthase, EC 6.3.5.2
   ATP + H2O + L-glutamine + xanthosine-5-phosphate -> AMP + diphosphate + GMP + 2 H+ + L-glutamate  (cytoplasm)
   Genes: GUA1
   KEGG R01231; MetaNetX MNXR100384

17. inosine monophosphate cyclohydrolase, EC 2.1.2.3, 3.5.4.10
   phosphoribosyl-formamido-carboxamide <-> H2O + IMP  (cytoplasm)
   Genes: ADE17
   KEGG R01127; MetaNetX MNXR100783

18. phosphoribosylpyrophosphate amidotransferase, EC 2.4.2.14
   H2O + L-glutamine + PRPP -> 5-phosphoribosylamine + diphosphate + L-glutamate  (cytoplasm)
   Genes: ADE4
   KEGG R01072; MetaNetX MNXR100287

19. phosphoribosylglycinamidine synthetase, EC 6.3.3.1, 6.3.4.13
   5-phosphoribosylamine + ATP + L-glycine -> 5-phospho-ribosyl-glycineamide + ADP + H+ + phosphate  (cytoplasm)
   Genes: ADE57
   KEGG R04144; MetaNetX MNXR103139

20. glycinamide ribotide transformylase, EC 2.1.2.2
   10-formyl-THF + 5-phospho-ribosyl-glycineamide -> 5'-phosphoribosyl-N-formylglycineamide + H+ + THF  (cytoplasm)
   Genes: ADE8
   KEGG R04325; MetaNetX MNXR99623

21. 5'-phosphoribosylformyl glycinamidine synthetase, EC 6.3.5.3
   5'-phosphoribosyl-N-formylglycineamide + ATP + H2O + L-glutamine -> 5'-phosphoribosyl-N-formylglycineamidine + ADP + H+ + L-glutamate + phosphate  (cytoplasm)
   Genes: ADE6
   KEGG R04463; MetaNetX MNXR108904

22. phopshoribosylaminoimidazole synthetase, EC 6.3.3.1, 6.3.4.13
   5'-phosphoribosyl-N-formylglycineamidine + ATP -> 5'-phosphoribosyl-5-aminoimidazole + ADP + 2 H+ + phosphate  (cytoplasm)
   Genes: ADE57
   KEGG R04208; MetaNetX MNXR108734

23. phosphoribosylaminoimidazole-carboxylase, EC 4.1.1.21
   5'-phosphoribosyl-5-aminoimidazole + ATP + CO2 + H2O -> ADP + H+ + phosphate + phosphoribosyl-carboxy-aminoimidazole  (cytoplasm)
   Genes: ADE2
   KEGG R04209; MetaNetX MNXR108735

24. phosphoribosyl amino imidazolesuccinocarbozamide synthetase, EC 6.3.2.6
   ATP + L-aspartate + phosphoribosyl-carboxy-aminoimidazole -> 5'-phosphoribosyl-4-(N-succinocarboxamide)-5-aminoimidazole + ADP + H+ + phosphate  (cytoplasm)
   Genes: ADE1
   KEGG R04591; MetaNetX MNXR108987

25. adenylosuccinate lyase (AICAR), EC 4.3.2.2
   5'-phosphoribosyl-4-(N-succinocarboxamide)-5-aminoimidazole -> AICAR + fumarate  (cytoplasm)
   Genes: ADE13
   KEGG R04559; MetaNetX MNXR108966

26. phosphoribosylaminoimidazolecarboxamide formyltransferase, EC 2.1.2.3, 3.5.4.10
   10-formyl-THF + AICAR <-> phosphoribosyl-formamido-carboxamide + THF  (cytoplasm)
   Genes: ADE17
   KEGG R04560; MetaNetX MNXR95639

27. guanosine phosphorylase, EC 2.4.2.1
   guanosine + phosphate <-> alpha-D-ribose 1-phosphate(2-) + guanine  (cytoplasm)
   Genes: PNP1
   MetaNetX MNXR103345

28. guanine deaminase, EC 3.5.4.3
   guanine + H+ + H2O -> 9H-xanthine + ammonium  (cytoplasm)
   Genes: ADY3
   MetaNetX MNXR100464

29. 3',5'-cyclic-nucleotide phosphodiesterase, EC 3.1.4.53
   3',5'-cyclic GMP + H2O -> GMP + H+  (cytoplasm)
   Genes: PDE2
   KEGG R01234; MetaNetX MNXR100078

30. 3',5'-cyclic-nucleotide phosphodiesterase, EC 3.1.4.53
   3',5'-cyclic CMP + H2O -> CMP + H+  (cytoplasm)
   Genes: PDE2
   MetaNetX MNXR136082

31. adenine deaminase, EC 3.5.4.2
   adenine + H+ + H2O -> ammonium + hypoxanthine  (cytoplasm)
   Genes: AAH1
   MetaNetX MNXR95443

32. adenosine deaminase, EC 3.5.4.2
   adenosine + H+ + H2O -> ammonium + inosine  (cytoplasm)
   Genes: AAH1
   MetaNetX MNXR95432

33. adenosine kinase, EC 2.7.1.20
   adenosine + ATP -> ADP + AMP + H+  (cytoplasm)
   Genes: ADO1
   KEGG R00185; MetaNetX MNXR95456

34. adenosine monophosphate deaminase, EC 3.5.4.6
   AMP + H+ + H2O -> ammonium + IMP  (cytoplasm)
   Genes: AMD1
   MetaNetX MNXR95824

35. adenylate cyclase, EC 4.6.1.1
   ATP -> 3',5'-cyclic AMP + diphosphate  (cytoplasm)
   Genes: CYR1
   KEGG R00089; MetaNetX MNXR95444

36. 3',5'-cyclic-nucleotide phosphodiesterase, EC 3.1.4.17, 3.1.4.53
   3',5'-cyclic AMP + H2O -> AMP + H+  (cytoplasm)
   Genes: PDE1 or PDE2
   KEGG R00191; MetaNetX MNXR95886

37. adenylate kinase, EC 2.7.4.3
   AMP + ATP -> 2 ADP  (cytoplasm)
   Genes: FAP7 or ADK1
   KEGG R00127; MetaNetX MNXR95450

38. adenylate kinase, EC 2.7.4.10
   AMP + ATP -> 2 ADP  (mitochondrion)
   Genes: ADK2
   KEGG R00127; MetaNetX MNXR95450

39. adenylate kinase (GTP), EC 2.7.4.10
   AMP + GTP <-> ADP + GDP  (mitochondrion)
   Genes: ADK2
   MetaNetX MNXR95452

40. allantoinase, reaction, EC 3.5.2.5
   allantoin + H2O <-> allantoate + H+  (cytoplasm)
   Genes: DAL1
   KEGG R02424; MetaNetX MNXR95769

41. allantoate amidinohydrolase, EC 3.5.3.4
   allantoate + H2O <-> urea + ureidoglycolic acid  (cytoplasm)
   Genes: DAL2
   MetaNetX MNXR95767

42. ureidoglycolate hydrolase, EC 4.3.2.3
   2 H+ + H2O + ureidoglycolic acid -> 2 ammonium + CO2 + glyoxylate  (cytoplasm)
   Genes: DAL3 or yHMPu5000035296_Priceomyces_carsonii@Seq_5126 or Metschnikowia_continentalis@Seq_2992 or yHMPu5000034932_Kuraishia_ogatae@Seq_2059
   MetaNetX MNXR105091

43. ATP adenylyltransferase, EC 2.7.7.5, 2.7.7.53
   ADP + ATP + H+ -> P(1),P(4)-bis(5'-adenosyl) tetraphosphate + phosphate  (cytoplasm)
   Genes: APA2
   KEGG R00126; MetaNetX MNXR95435

44. Ap4A hydrolase, EC 3.6.1.29
   H2O + P(1),P(4)-bis(5'-adenosyl) tetraphosphate <-> 2 ADP + 2 H+  (cytoplasm)
   Genes: HNT2
   KEGG R00125; MetaNetX MNXR95856

45. ATP adenylyltransferase, EC 2.7.7.5, 2.7.7.53
   ADP + GTP + H+ -> P1-(5'-adenosyl),P4-(5'-guanosyl) tetraphosphate + phosphate  (cytoplasm)
   Genes: APA2
   MetaNetX MNXR136085

46. ATP adenylyltransferase, EC 2.7.7.5, 2.7.7.53
   GDP + GTP + H+ -> P(1),P(4)-bis(5'-guanosyl) tetraphosphate + phosphate  (cytoplasm)
   Genes: APA2
   MetaNetX MNXR96127

47. ATPase, cytosolic, EC 3.6.1.5, 3.6.3.6
   ATP [cytoplasm] + H2O [cytoplasm] -> ADP [cytoplasm] + H+ [extracellular] + phosphate [cytoplasm]
   Genes: (PMP1 and PMP2 and PMA2) or YND1
   MetaNetX MNXR96131

48. deoxyadenosine deaminase, EC 3.5.4.2
   2'-deoxyadenosine + H+ + H2O -> 2'-deoxyinosine + ammonium  (cytoplasm)
   Genes: AAH1
   MetaNetX MNXR97076

49. deoxyguanylate kinase (dGMP:ATP), EC 2.7.4.8
   ATP + dGMP <-> ADP + dGDP  (cytoplasm)
   Genes: GUK1
   KEGG R02090; MetaNetX MNXR97320

50. nucleoside diphosphate kinase, EC 2.7.4.6
   ATP + dGDP -> ADP + dGTP  (cytoplasm)
   Genes: YNK1
   KEGG R01857; MetaNetX MNXR96118

51. nucleoside diphosphatase, EC 3.6.1.5
   ADP + H2O -> AMP + H+ + phosphate  (cytoplasm)
   Genes: YND1
   KEGG R00122; MetaNetX MNXR96129

52. nucleoside diphosphatase, EC 3.6.1.5
   GDP + H2O -> GMP + H+ + phosphate  (cytoplasm)
   Genes: YND1
   KEGG R00328; MetaNetX MNXR101928

53. nucleoside diphosphatase, EC 3.6.1.5
   H2O + UDP -> H+ + phosphate + UMP  (cytoplasm)
   Genes: YND1
   KEGG R00155; MetaNetX MNXR101931

54. nucleoside diphosphate kinase, EC 2.7.4.6
   ATP + dTDP -> ADP + dTTP  (cytoplasm)
   Genes: YNK1
   KEGG R02093; MetaNetX MNXR101937

55. nucleoside diphosphate kinase, EC 2.7.4.6
   ATP + GDP -> ADP + GTP  (cytoplasm)
   Genes: YNK1
   KEGG R00330; MetaNetX MNXR96119

56. nucleoside diphosphate kinase, EC 2.7.4.6
   ATP + dIDP <-> ADP + dITP  (cytoplasm)
   Genes: YNK1
   KEGG R03530; MetaNetX MNXR101934

57. nucleoside diphosphate kinase, EC 2.7.4.6
   ATP + dUDP <-> ADP + dUTP  (cytoplasm)
   Genes: YNK1
   KEGG R02331; MetaNetX MNXR101938

58. nucleoside triphosphatase, EC 3.6.1.5
   GTP + H2O -> GDP + H+ + phosphate  (cytoplasm)
   Genes: FUN12 or DNM1 or YND1
   MetaNetX MNXR102043

59. nucleoside-diphosphate kinase (ATP:UDP), EC 2.7.4.6
   ATP + UDP -> ADP + UTP  (cytoplasm)
   Genes: YNK1
   KEGG R00156; MetaNetX MNXR101935

60. nucleoside triphosphatase, EC 3.6.1.5
   H2O + UTP -> H+ + phosphate + UDP  (cytoplasm)
   Genes: YND1
   KEGG R00159; MetaNetX MNXR101933

61. phosphoglucomutase, EC 5.4.2.2
   D-glucose 6-phosphate <-> D-glucose 1-phosphate  (cytoplasm)
   Genes: PGM1
   KEGG R08639; MetaNetX MNXR102548

62. purine-nucleoside phosphorylase, EC 2.4.2.1, 2.4.2.28, 3.2.2.3
   nicotinamide ribose + phosphate -> alpha-D-ribose 1-phosphate(2-) + H+ + nicotinamide  (cytoplasm)
   Genes: URH1 and MEU1 and PNP1
   MetaNetX MNXR103048

63. guanosine phosphorylase, EC 2.4.2.1
   guanosine + phosphate <-> alpha-D-ribose 1-phosphate(2-) + guanine  (mitochondrion)
   Genes: PNP1
   MetaNetX MNXR103345

64. pyruvate kinase, EC 2.7.1.40
   ADP + H+ + phosphoenolpyruvate -> ATP + pyruvate  (cytoplasm)
   Genes: PYK2
   KEGG R00200; MetaNetX MNXR103371

65. ribonucleotide reductase, EC 1.17.4.1
   ADP + TRX1 -> dADP + H2O + TRX1 disulphide  (cytoplasm)
   Genes: RNR1 or RNR4 or RNR2
   KEGG R02017; MetaNetX MNXR104060

66. ribonucleotide reductase, EC 1.17.4.1
   ADP + TRX1 -> dADP + H2O + TRX1 disulphide  (nucleus)
   Genes: RNR1 or RNR4 or RNR2
   KEGG R02017; MetaNetX MNXR104060

67. ribonucleotide reductase, EC 1.17.4.1
   CDP + TRX1 -> dCDP + H2O + TRX1 disulphide  (nucleus)
   Genes: RNR1 or RNR4 or RNR2
   KEGG R02024; MetaNetX MNXR104064

68. ribonucleotide reductase, EC 1.17.4.1
   GDP + TRX1 -> dGDP + H2O + TRX1 disulphide  (cytoplasm)
   Genes: RNR1 or RNR4 or RNR2
   KEGG R02019; MetaNetX MNXR104062

69. ribonucleotide reductase, EC 1.17.4.1
   GDP + TRX1 -> dGDP + H2O + TRX1 disulphide  (nucleus)
   Genes: RNR1 or RNR4 or RNR2
   KEGG R02019; MetaNetX MNXR104062

70. sulfate adenylyltransferase, EC 2.7.7.4
   ATP + H+ + sulphate -> 5'-adenylyl sulfate + diphosphate  (cytoplasm)
   Genes: MET3
   KEGG R00529; MetaNetX MNXR104240

71. adenylyl-sulfate kinase, EC 2.7.1.25
   5'-adenylyl sulfate + ATP -> 3'-phospho-5'-adenylyl sulfate + ADP + H+  (cytoplasm)
   Genes: MET14
   KEGG R00509; MetaNetX MNXR95159

72. sulfate adenylyltransferase (ADP), EC 2.7.7.5, 2.7.7.53
   ADP + H+ + sulphate -> 5'-adenylyl sulfate + phosphate  (cytoplasm)
   Genes: APA2
   KEGG R00530; MetaNetX MNXR104444

73. nucleoside diphosphatase, EC 3.6.1.5
   CDP + H2O -> CMP + H+ + phosphate  (cytoplasm)
   Genes: YND1
   KEGG R00514; MetaNetX MNXR96559

74. nucleoside diphosphatase, EC 3.6.1.5
   H2O + IDP -> H+ + IMP + phosphate  (cytoplasm)
   Genes: YND1
   KEGG R00961; MetaNetX MNXR100807

75. nucleoside diphosphate kinase, EC 2.7.4.6
   ATP + CDP -> ADP + CTP  (cytoplasm)
   Genes: YNK1
   KEGG R00570; MetaNetX MNXR101936

76. nucleoside triphosphatase, EC 3.6.1.5
   CTP + H2O -> CDP + H+ + phosphate  (cytoplasm)
   Genes: YND1
   KEGG R00569; MetaNetX MNXR102045

77. ribonucleotide reductase, EC 1.17.4.1
   CDP + TRX1 -> dCDP + H2O + TRX1 disulphide  (cytoplasm)
   Genes: RNR1 or RNR4 or RNR2
   KEGG R02024; MetaNetX MNXR104064

78. nucleoside diphosphate kinase, EC 2.7.4.6
   ATP + dCDP -> ADP + dCTP  (cytoplasm)
   Genes: YNK1
   KEGG R02326; MetaNetX MNXR101939

79. nucleoside diphosphate kinase, EC 2.7.4.6
   ATP + IDP -> ADP + ITP  (cytoplasm)
   Genes: YNK1
   KEGG R00722; MetaNetX MNXR101941

80. nucleoside triphosphatase, EC 3.6.1.5
   H2O + ITP -> H+ + IDP + phosphate  (cytoplasm)
   Genes: YND1 or Fusarium_graminearum@Seq_2932
   MetaNetX MNXR100892